A KEGG organism pathway
Organism: Oceanobacillus iheyensis (Prokaryotes > Bacteria > Bacilli > Oceanobacillus)
Genes are placed on KEGG's reference pathway by orthology. The organism may not use every step.

[Reaction sequence 1]
(1) GTP => 2,5-Diamino-6-(5-phospho-D-ribosylamino)pyrimidin-4(3H)-one. GTP + 4 H2O <=> Formate + 2,5-Diamino-6-(5-phospho-D-ribosylamino)pyrimidin-4(3H)-one + 2 Orthophosphate (R00425, EC 3.5.4.25). Catalysed by GTP cyclohydrolase II: OB0424.
(2) 2,5-Diamino-6-(5-phospho-D-ribosylamino)pyrimidin-4(3H)-one => 5-Amino-6-(5'-phosphoribosylamino)uracil. 2,5-Diamino-6-(5-phospho-D-ribosylamino)pyrimidin-4(3H)-one + H2O <=> 5-Amino-6-(5'-phosphoribosylamino)uracil + Ammonia (R03459, EC 3.5.4.26). Catalysed by diaminohydroxyphosphoribosylaminopyrimidine deaminase / 5-amino-6-(5-phosphoribosylamino)uracil reductase: OB0423.
(3) 5-Amino-6-(5'-phosphoribosylamino)uracil => 5-Amino-6-(5'-phospho-D-ribitylamino)uracil. 5-Amino-6-(5'-phospho-D-ribitylamino)uracil + NADP+ <=> 5-Amino-6-(5'-phosphoribosylamino)uracil + NADPH + H+ (R03458, EC 1.1.1.193). Catalysed by diaminohydroxyphosphoribosylaminopyrimidine deaminase / 5-amino-6-(5-phosphoribosylamino)uracil reductase: OB0423.
(4) 5-Amino-6-(5'-phospho-D-ribitylamino)uracil => 5-Amino-6-(1-D-ribitylamino)uracil. 5-Amino-6-(5'-phospho-D-ribitylamino)uracil + H2O <=> 5-Amino-6-(1-D-ribitylamino)uracil + Orthophosphate (R07280, EC 3.1.3.104). Catalysed by 5-amino-6-(5-phospho-D-ribitylamino)uracil phosphatase: OB1194, OB2536.
(5) New starting compound: D-Ribulose 5-phosphate => L-3,4-Dihydroxybutan-2-one 4-phosphate. D-Ribulose 5-phosphate <=> L-3,4-Dihydroxybutan-2-one 4-phosphate + Formate (R07281, EC 4.1.99.12). Catalysed by 3,4-dihydroxy 2-butanone 4-phosphate synthase: OB3214.
(6) 5-Amino-6-(1-D-ribitylamino)uracil + L-3,4-Dihydroxybutan-2-one 4-phosphate => 6,7-Dimethyl-8-(D-ribityl)lumazine. 5-Amino-6-(1-D-ribitylamino)uracil + L-3,4-Dihydroxybutan-2-one 4-phosphate <=> 6,7-Dimethyl-8-(D-ribityl)lumazine + 2 H2O + Orthophosphate (R04457, EC 2.5.1.78). Catalysed by 6,7-dimethyl-8-ribityllumazine synthase: OB3213.
(7) 6,7-Dimethyl-8-(D-ribityl)lumazine => Riboflavin. 2 6,7-Dimethyl-8-(D-ribityl)lumazine <=> Riboflavin + 5-Amino-6-(1-D-ribitylamino)uracil (R00066, EC 2.5.1.9). Catalysed by riboflavin synthase: OB3215.
(8) Riboflavin => FMN. ATP + Riboflavin <=> ADP + FMN (R00549, EC 2.7.1.26). Catalysed by riboflavin kinase / FMN adenylyltransferase: ribC (OB1602), OB2871.
(9) FMN => FAD. ATP + FMN <=> Diphosphate + FAD (R00161, EC 2.7.7.2). Catalysed by riboflavin kinase / FMN adenylyltransferase: ribC, OB2871.

[Further reactions]
* FMN => Reduced FMN. Reduced FMN + NADP+ <=> FMN + NADPH + H+ (R05706, EC 1.5.1.38). Catalysed by FMN reductase: OB3079, OB3146, OB0356; FMN reductase (NADPH): OB1385.
* Dimethylallyl diphosphate => Dimethylallyl phosphate. Dimethylallyl diphosphate + H2O <=> Dimethylallyl phosphate + Orthophosphate (R12896, EC 3.6.1.-). Catalysed by ADP-ribose diphosphatase: nudF (OB1851), OB0789.
* Prenol => Dimethylallyl phosphate. Prenol + ATP <=> Dimethylallyl phosphate + ADP (R12897, EC 2.7.1.-). Catalysed by hydroxyethylthiazole kinase: OB0473, OB0643.

Name of this pathway: Riboflavin metabolism - Oceanobacillus iheyensis
KEGG pathway oih00740
Class: Metabolism > Metabolism of cofactors and vitamins

[Modules complete in this genome]
* Riboflavin biosynthesis, plants and bacteria, GTP => riboflavin/FMN/FAD (M00125)
